Organism: Ostreibacterium oceani. Proteins placed by automatic annotation (unreviewed entries).

Member: apolipoprotein N-acyltransferase (EC 2.3.1.269). Genes: lnt (GCU85_00480, A0A6N7EXL1)
  N-terminal S-1,2-diacyl-sn-glyceryl-L-cysteinyl-[lipoprotein] + a glycerophospholipid = N-acyl-S-1,2-diacyl-sn-glyceryl-L-cysteinyl-[lipoprotein] + a 2-acyl-sn-glycero-3-phospholipid + H(+) [RHEA:48228]

Pathway: lipoprotein biosynthesis (N-acyl transfer) (protein modification) in Ostreibacterium oceani.
